EMBL GEMs Paenibacillus swuensis DY6: Vitamins and Cofactor Biosynthesis
Organism: Paenibacillus swuensis DY6
5 reactions and 5 genes.
The model file names no subsystems; reactions are grouped by the subsystem or pathway that their identifiers have in BiGG, VMH, KEGG or MetaCyc, so a group may be only a fragment of its pathway.

reaction | equation | compartment | EC | gene rule | PMID
FUTS: Futalosine synthase | Chorismate + H+ + IMP + Phosphoenolpyruvate -> CO2 + 2 Phosphate + Pyruvate + Futalosine | cytosol | - | WP_068609237.1 | -
FUTH: Futalosine hydrolase | H2O + Futalosine -> Hypoxanthine + De-hypoxanthine futalosine | cytosol | 3.2.2.26 | - | -
DHXFUTC: Dehypoxanthinylfutalosine cyclase | 2 S-Adenosyl-L-methionine + 2 Flavodoxin reduced + De-hypoxanthine futalosine -> 2 5'-Deoxyadenosine + 2 Flavodoxin semi oxidized + 2 L-Methionine + Cyclic de-hypoxanthine futalosine | cytosol | - | WP_068603217.1 or WP_068610601.1 | -
DHNAS: 1,4-dihydroxy-6-naphthoate synthase | Cyclic de-hypoxanthine futalosine -> 1,4-Dihydroxy-2-naphthoate + D-Glyceraldehyde | cytosol | - | WP_082882242.1 | -
PPNCL: Phosphopantothenate-cysteine ligase | D-4'-Phosphopantothenate + CTP + L-Cysteine -> N-((R)-4-Phosphopantothenoyl)-L-cysteine + CDP + H+ + Phosphate | cytosol | 6.3.2.5 | WP_068608189.1 | -

Genes: WP_082882242.1, WP_068603217.1, WP_068610601.1, WP_068609237.1, WP_068608189.1